Organism: Actinomadura rayongensis. Proteins placed by automatic annotation (unreviewed entries).

Sub-pathway: L-histidine from 5-phospho-alpha-D-ribose 1-diphosphate
Step 1 of 9: ATP phosphoribosyltransferase (EC 2.4.2.17). Genes: hisG (GQ466_08145, A0A6I4W6W7)
  1-(5-phospho-beta-D-ribosyl)-ATP + diphosphate = 5-phospho-alpha-D-ribose 1-diphosphate + ATP [RHEA:18473]
Step 3 of 9: phosphoribosyl-AMP cyclohydrolase (EC 3.5.4.19); phosphoribosyl-ATP diphosphatase (EC 3.6.1.31). Genes: hisI (GQ466_08610, A0A6I4W1N4)
  1-(5-phospho-beta-D-ribosyl)-5'-AMP + H2O = 1-(5-phospho-beta-D-ribosyl)-5-[(5-phospho-beta-D-ribosylamino)methylideneamino]imidazole-4-carboxamide [RHEA:20049]
  1-(5-phospho-beta-D-ribosyl)-ATP + H2O = 1-(5-phospho-beta-D-ribosyl)-5'-AMP + diphosphate + H(+) [RHEA:22828]
Step 4 of 9: 1-(5-phosphoribosyl)-5-[(5-phosphoribosylamino)methylideneamino]imidazole-4-carboxamide isomerase (EC 5.3.1.16). Genes: priA (GQ466_08555, A0A6I4W7B4)
  1-(5-phospho-beta-D-ribosyl)-5-[(5-phospho-beta-D-ribosylamino)methylideneamino]imidazole-4-carboxamide = 5-[(5-phospho-1-deoxy-D-ribulos-1-ylimino)methylamino]-1-(5-phospho-beta-D-ribosyl)imidazole-4-carboxamide [RHEA:15469]
Step 5 of 9: imidazole glycerol-phosphate synthase (EC 4.3.2.10). Genes: hisF (GQ466_08560, A0A6I4W1M2)
  5-[(5-phospho-1-deoxy-D-ribulos-1-ylimino)methylamino]-1-(5-phospho-beta-D-ribosyl)imidazole-4-carboxamide + L-glutamine = D-erythro-1-(imidazol-4-yl)glycerol 3-phosphate + 5-amino-1-(5-phospho-beta-D-ribosyl)imidazole-4-carboxamide + L-glutamate + H(+) [RHEA:24793]
Step 5 of 9: imidazole glycerol-phosphate synthase (EC 4.3.2.10); glutaminase (EC 3.5.1.2). Genes: hisH (GQ466_08550, A0A6I4W750)
  5-[(5-phospho-1-deoxy-D-ribulos-1-ylimino)methylamino]-1-(5-phospho-beta-D-ribosyl)imidazole-4-carboxamide + L-glutamine = D-erythro-1-(imidazol-4-yl)glycerol 3-phosphate + 5-amino-1-(5-phospho-beta-D-ribosyl)imidazole-4-carboxamide + L-glutamate + H(+) [RHEA:24793]
  L-glutamine + H2O = L-glutamate + NH4(+) [RHEA:15889]
Step 6 of 9: imidazoleglycerol-phosphate dehydratase (EC 4.2.1.19). Genes: hisB (GQ466_08545, A0A6I4WAI5)
  D-erythro-1-(imidazol-4-yl)glycerol 3-phosphate = 3-(imidazol-4-yl)-2-oxopropyl phosphate + H2O [RHEA:11040]
Step 7 of 9: histidinol-phosphate transaminase (EC 2.6.1.9). Genes: hisC (GQ466_08540, A0A6I4W3R6)
  L-histidinol phosphate + 2-oxoglutarate = 3-(imidazol-4-yl)-2-oxopropyl phosphate + L-glutamate [RHEA:23744]
Step 9 of 9: histidinol dehydrogenase (EC 1.1.1.23). Genes: hisD (GQ466_08535, A0A6I4WBG7)
  L-histidinol + 2 NAD(+) + H2O = L-histidine + 2 NADH + 3 H(+) [RHEA:20641]

Pathway: L-histidine biosynthesis (amino-acid biosynthesis) in Actinomadura rayongensis.
